# Vibrio cholerae infection - Sus scrofa (pig)
KEGG pathway ssc05110
Organism: Sus scrofa (pig) (Eukaryotes > Animals > Mammals > Artiodactyla)
The steps and any description are KEGG's general ones. This genome's genes are matched to them by orthology.
Class: Human Diseases > Infectious disease: bacterial

Cholera toxin (CTX) is one of the main virulence factors of Vibrio cholerae. Once secreted, CTX B-chain (CTXB) binds to ganglioside GM1 on the surface of the host's cells. After binding takes place, the entire CTX complex is carried from plasma membrane (PM) to endoplasmic reticulum (ER). In the ER, the A-chain (CTXA) is recognized by protein disulfide isomerase (PDI), unfolded, and delivered to the membrane where the membrane-associated ER-oxidase, Ero1, oxidizes PDI to release the CTXA into the protein-conducting channel, Sec61. CTXA is then retro-translocated to the cytosol and induces water and electrolyte secretion by increasing cAMP levels via adenylate cyclase (AC) to exert toxicity. Other than CTX, Vibrio cholerae generates several toxins that are perilous to eukaryotic cells. Zonula occludens toxin (ZOT) causes tight junction disruption through protein kinase C-dependent actin polymerization. RTX toxin (RtxA) causes actin depolymerization by covalently cross-linking actin monomers into dimers, trimers, and higher multimers. Vibrio cholerae cytolysin (VCC) is an important pore-forming toxin. The assembly of VCC anion channels in cells cause vacuolization and lysis.

Interactions and regulation (reference wiring, genes placed by orthology)
ATP6V1A group (ATP6V1A, ATP6V1B1, ATP6V1B2, ATP6V1C1, ATP6V1C2, ATP6V1D, ATP6V1E1, ATP6V1E2, ATP6V1F, ATP6V1G2, ATP6V1G1, ATP6V1G3, ATP6V0E1, ATP6V0A2, ATP6V0A4, TCIRG1, ATP6V0A1, ATP6V0D2, ATP6V0D1, ATP6V1H, ATP6AP1, ATP6V0C, ATP6V0B) activates H+ by phosphorylation.
ERO1A activates PDIA4.
GNAS activates ADCY3/ADCY8/ADCY9.
KCNQ1 activates Potassium cation by phosphorylation.
KCNQ1 activates PRKACB/PRKACA, SLC12A2 and ADCY3/ADCY8/ADCY9 by phosphorylation via 3',5'-Cyclic AMP.
PRKACB/PRKACA activates ADCY3/ADCY8/ADCY9 by phosphorylation via 3',5'-Cyclic AMP.
PRKACB/PRKACA activates CFTR by phosphorylation.
CFTR activates Cl- by phosphorylation.
SLC12A2 activates Potassium cation, Sodium cation and Cl- by phosphorylation.
SLC12A2 activates PRKACB/PRKACA and ADCY3/ADCY8/ADCY9 by phosphorylation via 3',5'-Cyclic AMP.
PRKCA activates PLCG1/PLCG2 by phosphorylation via Diacylglycerol.
PRKCA activates ACTG1/ACTB by phosphorylation.

Genes
PLCG1 (100152497): 1-phosphatidylinositol 4,5-bisphosphate phosphodiesterase gamma-1 isoform X1 [K01116; EC 3.1.4.11]
ATP6V1H (397472): V-type proton ATPase subunit H [K02144]
ATP6V1A (445531): V-type proton ATPase catalytic subunit A [K02145; EC 7.1.2.2]
ATP6V0D2 (100521494): V-type proton ATPase subunit d 2 [K02146]
ATP6V0D1 (100525048): V-type proton ATPase subunit d 1 [K02146]
ATP6V1B1 (100523368): LOW QUALITY PROTEIN: V-type proton ATPase subunit B, kidney isoform [K02147]
ATP6V1B2 (106504095): V-type proton ATPase subunit B, brain isoform [K02147]
ATP6V1C1 (100154942): V-type proton ATPase subunit C 1 [K02148]
ATP6V1C2 (100512277): V-type proton ATPase subunit C 2 isoform X2 [K02148]
ATP6V1D (100156681): V-type proton ATPase subunit D [K02149]
ATP6V1E1 (100156112): V-type proton ATPase subunit E 1 [K02150]
ATP6V1E2 (100736975): V-type proton ATPase subunit E 2 isoform X1 [K02150]
ATP6V1F (100518811): V-type proton ATPase subunit F [K02151]
ATP6V1G2 (100152358): V-type proton ATPase subunit G 2 [K02152]
ATP6V1G1 (100154379): V-type proton ATPase subunit G 1 [K02152]
ATP6V1G3 (100522819): V-type proton ATPase subunit G 3 [K02152]
ATP6V0E1 (733646): V-type proton ATPase subunit e 1 [K02153]
ATP6V0A2 (100154525): V-type proton ATPase 116 kDa subunit a isoform X2 [K02154]
ATP6V0A4 (100519402): LOW QUALITY PROTEIN: V-type proton ATPase 116 kDa subunit a [K02154]
TCIRG1 (100521769): V-type proton ATPase 116 kDa subunit a isoform X3 [K02154]
ATP6V0A1 (100523018): V-type proton ATPase 116 kDa subunit a isoform X4 [K02154]
ATP6V0C (100518959): V-type proton ATPase 16 kDa proteolipid subunit [K02155]
PRKCA (397184): LOW QUALITY PROTEIN: protein kinase C alpha type [K02677; EC 2.7.11.13]
ATP6V0B (110261242): V-type proton ATPase 21 kDa proteolipid subunit [K03661]
ATP6AP1 (102159115): V-type proton ATPase subunit S1 [K03662]
PRKACB (100623628): cAMP-dependent protein kinase catalytic subunit beta isoform X1 [K04345; EC 2.7.11.11]
PRKACA (397652): cAMP-dependent protein kinase catalytic subunit alpha isoform X1 [K04345; EC 2.7.11.11]
GNAS (100049657): SCG6 (secretogranin VI) isoform SCG6 [K04632]
KCNQ1 (397326): potassium voltage-gated channel subfamily KQT member 1 isoform X1 [K04926]
CFTR (403154): cystic fibrosis transmembrane conductance regulator [K05031; EC 5.6.1.6]
ACTG1 (397653): actin, cytoplasmic 2 [K05692]
ACTB (414396): actin, cytoplasmic 1 [K05692]
TJP1 (100736682): tight junction protein ZO-1 isoform X10 [K05701]
PLCG2 (100518663): 1-phosphatidylinositol 4,5-bisphosphate phosphodiesterase gamma-2 isoform X1 [K05859; EC 3.1.4.11]
TJP2 (100513065): tight junction protein ZO-2 [K06098]
SEC61G (100517415): protein transport protein Sec61 subunit gamma [K07342]
ARF2 (100270721): ADP-ribosylation factor 2 [K07937]
ARF1 (100301914): ADP-ribosylation factor 1 [K07937]
ADCY3 (100514402): adenylate cyclase type 3 [K08043; EC 4.6.1.1]
ADCY8 (100622999): adenylate cyclase type 8 isoform X1 [K08043; EC 4.6.1.1]
ADCY9 (100625423): adenylate cyclase type 9 isoform X1 [K08049; EC 4.6.1.1]
SEC61B (100511362): protein transport protein Sec61 subunit beta [K09481]
PDIA4 (100522203): protein disulfide-isomerase A4 precursor [K09582; EC 5.3.4.1]
KDELR3 (100514523): ER lumen protein-retaining receptor 3 [K10949]
KDELR1 (100520962): ER lumen protein-retaining receptor 1 [K10949]
KDELR2 (100625446): ER lumen protein-retaining receptor 2 [K10949]
ERO1A (100192435): ERO1-like protein alpha precursor [K10950; EC 1.8.4.-]
SLC12A2 (100516960): solute carrier family 12 member 2 isoform X1 [K10951]
SEC61A1 (100155306): protein transport protein Sec61 subunit alpha [K10956]
SEC61A2 (100511831): protein transport protein Sec61 subunit alpha isoform X1 [K10956]
